# Cellular respiration > oxidative phosphorylation > cytochrome c reductase complex > component QCR7

Organism: Sorghum bicolor
Source: MapMan bin assignment (PLAZA 5.0)

Genes assigned to this bin (2):
- LOC110430361 (cytochrome b-c1 complex subunit 7-like)
- LOC8063692 (cytochrome b-c1 complex subunit 7)

Identifier: 2.4.3.6
Parent bin: Cellular respiration > oxidative phosphorylation > cytochrome c reductase complex
